# Cellular respiration > glycolysis > methylglyoxal degradation

Organism: Quercus lobata
Source: MapMan bin assignment (PLAZA 5.0)

Cellular respiration > glycolysis > methylglyoxal degradation > lactoyl-glutathione lyase (GLX1) (8):
- LOC115975665 (probable lactoylglutathione lyase, chloroplastic)
- QL05p052052
- QL01p015669
- LOC115992791 (lactoylglutathione lyase GLX1-like)
- LOC115971536 (probable lactoylglutathione lyase, chloroplastic)
- LOC115992395 (lactoylglutathione lyase GLX1)
- QL08p009590
- LOC115975677 (probable lactoylglutathione lyase, chloroplastic)

Cellular respiration > glycolysis > methylglyoxal degradation > hydroxy-acyl-glutathione hydrolase (GLX2) (2):
- GLY2 (Metallo-hydrolase/oxidoreductase superfamily protein)
- GLX2-1 (glyoxalase 2-1)

Cellular respiration > glycolysis > methylglyoxal degradation > glutathione-independent glyoxalase (GLY-III) (1):
QL06p023771

Cellular respiration > glycolysis > methylglyoxal degradation > D-lactate dehydrogenase (1):
QL07p026067

Identifier: 2.1.2
Parent bin: Cellular respiration > glycolysis
Child terms with annotated genes: Cellular respiration > glycolysis > methylglyoxal degradation > lactoyl-glutathione lyase (GLX1) (8); Cellular respiration > glycolysis > methylglyoxal degradation > hydroxy-acyl-glutathione hydrolase (GLX2) (2); Cellular respiration > glycolysis > methylglyoxal degradation > glutathione-independent glyoxalase (GLY-III) (1); Cellular respiration > glycolysis > methylglyoxal degradation > D-lactate dehydrogenase (1)
